A KEGG organism pathway
Organism: Aphelocoma coerulescens (scrub jay) (Eukaryotes > Animals > Birds > Passeriformes)
The steps and any description are KEGG's general ones. This genome's genes are matched to them by orthology.
Only part of this genome's gene assignments is listed here.

[Interactions and regulation (reference wiring, genes placed by orthology)]
Key: -> activation, -| inhibition, => induced expression, =| repressed expression, --- binding, -+- dissociation, ..> indirect effect, -/- lost interaction, ... state change.
BMP4/BMP6/138099716 [BMP2] -> BMPR1A/BMPR1B
BMPR1A/BMPR1B -> SMAD1/SMAD5/SMAD9 (phosphorylation)
BMPR1A/BMPR1B --- BMPR2/ACVR2A; the complex of HJV + NEO1
INHBB -> BMPR1A/BMPR1B
SMAD1/SMAD5/SMAD9 => 138101715 [HAMP]
the complex of Fe3+ + TF -> TFRC
TFRC -> TFR2
TFR2 --- HJV
Fe3+ --- TF
NEO1 --- HJV
RGMA/RGMB --- BMPR1A/BMPR1B
GREM2/GREM1 -| BMP4 group (BMP4, BMP5, BMP6, BMP7, GDF5, GDF6, GDF7, AMH, 138099716 [BMP2], 138122008 [BMP8])
BMP4 group -> BMPR2/AMHR2
NBL1 -| BMP4 group
CHRD -| BMP4 group
BMP4/138099716 [BMP2] -> BMPR1A/BMPR1B
NOG/138118794 [NOG] -| BMP4 group
BAMBI -| BMPR1A/BMPR1B
SMAD1/SMAD5/SMAD9 => ID1 group (ID1, ID2, ID3, ID4)
MAPK1 -| SMAD1/SMAD5/SMAD9; SMAD2/SMAD3/138102840 [SMAD2]
TMEM53 -| SMAD1/SMAD5/SMAD9
LEMD3 -| SMAD1/SMAD5/SMAD9; SMAD2/SMAD3/138102840 [SMAD2]
THBS1 -| LTBP1
LTBP1 -| TGFB2/TGFB3
TGFB2/TGFB3 -> TGFBR2/138113159 [TGFBR2]
TGFBR2/138113159 [TGFBR2] -> RHOA; PPP2CB/PPP2CA
PPP2CB/PPP2CA -> RPS6KB2/RPS6KB1 (dephosphorylation)
RHOA -> ROCK1
DCN -| TGFB2/TGFB3
IFNG -> SMAD6/138098650 [SMAD6] (indirect effect)
SMAD6/138098650 [SMAD6] -| SMAD2/SMAD3/138102840 [SMAD2]; SMAD1/SMAD5/SMAD9
SMAD6/138098650 [SMAD6] --- SMURF1/SMURF2
SMURF1/SMURF2 -| the complex of TGFBR2/138113159 [TGFBR2] + TGFBR1
138100760 [TNF] -> SMAD6/138098650 [SMAD6] (indirect effect)
BAMBI -| TGFBR1
TGFBR1 -> SMAD2/SMAD3/138102840 [SMAD2] (phosphorylation)
ZFYVE16/ZFYVE9 -+- SMAD2/SMAD3/138102840 [SMAD2]
SMAD2/SMAD3/138102840 [SMAD2] -> the complex of TFDP1 + E2F5/E2F4 + RBL1
the complex of TFDP1 + E2F5/E2F4 + RBL1 =| MYC
MYC -| CDKN2B
the complex of SKP1 + CUL1 + RBX1 -| SMAD2/SMAD3/138102840 [SMAD2]
SKI --- the complex of NCOR1 + SKIL + HDAC2/HDAC1 + SIN3A
FMOD -| TGFB2/TGFB3
138101080 [EMP3] --- TGFBR2/138113159 [TGFBR2]
NRROS/138110197 [LRRC32]/138114455 [LRRC32] -> TGFB2/TGFB3 (binding/association)
TGIF1/TGIF2 -| SMAD2/SMAD3/138102840 [SMAD2]
the complex of SP1 + EP300/CREBBP => CDKN2B
FST -| INHBA group (INHBA, INHBB, 138100053 [INHBC], 138100034 [INHBE])
INHBA group -> ACVR2A/ACVR2B
INHBA group -| TGFB2/TGFB3; NODAL
NODAL -> ACVR2A/ACVR2B
138107155 [LEFTY] -| TGFB2/TGFB3; NODAL
BAMBI -| ACVR1B
ACVR1B -> SMAD2/SMAD3/138102840 [SMAD2] (phosphorylation)
ACVR1B/ACVR1C -> SMAD2/SMAD3/138102840 [SMAD2] (phosphorylation)
SMAD2/SMAD3/138102840 [SMAD2] => PITX2

[Genes]
SKP1 (138117990): S-phase kinase-associated protein 1 [K03094]
138100760: tumor necrosis factor superfamily, member 2 [K03156]
CUL1 (138106686): cullin 1 [K03347]
RBX1 (138104016): E3 ubiquitin-protein ligase RBX1 [K03868; EC 2.3.2.32]
MAPK1 (138119433): mitogen-activated protein kinase 1/3 [K04371; EC 2.7.11.24]
MYC (138105466): Myc proto-oncogene protein [K04377]
PPP2CB (138109289): serine/threonine-protein phosphatase 2A catalytic subunit [K04382; EC 3.1.3.16]
PPP2CA (138117974): serine/threonine-protein phosphatase 2A catalytic subunit [K04382; EC 3.1.3.16]
TGFBR2 (138106563): TGF-beta receptor type-2 [K04388; EC 2.7.11.30]
138113159: TGF-beta receptor type-2 [K04388; EC 2.7.11.30]
EP300 (138104015): E1A/CREB-binding protein [K04498; EC 2.3.1.48]
CREBBP (138118440): E1A/CREB-binding protein [K04498; EC 2.3.1.48]
138102840: mothers against decapentaplegic homolog 2 [K04500]
SMAD2 (138103057): mothers against decapentaplegic homolog 2 [K04500]
RHOA (138117356): Ras homolog gene family, member A [K04513]
ROCK1 (138105028): Rho-associated protein kinase 1 [K04514; EC 2.7.11.39]
NCOR1 (138120653): nuclear receptor co-repressor 1 [K04650]
CHRD (138114632): chordin [K04657]
138118794: noggin [K04658]
NOG (138120099): noggin [K04658]
DCN (138102273): decorin [K04660]
FST (138103163): follistatin [K04661]
BMP4 (138111993): bone morphogenetic protein 4 [K04662]
BMP5 (138107377): bone morphogenetic protein 5 [K04663]
GDF5 (138121174): growth differentiation factor 5 [K04664]
AMH (138099766): anti-mullerian hormone [K04665]
NODAL (138121768): nodal [K04666]
INHBA (138105762): inhibin beta A chain [K04667]
138107155: left-right determination factor [K04668]
ACVR2A (138113230): activin receptor type-2A [K04670; EC 2.7.11.30]
BMPR2 (138113635): bone morphogenetic protein receptor type-2 [K04671; EC 2.7.11.30]
AMHR2 (138100056): anti-mullerian hormone receptor type-2 [K04672; EC 2.7.11.30]
BMPR1A (138112304): bone morphogenetic protein receptor type-1A [K04673; EC 2.7.11.30]
TGFBR1 (138106748): TGF-beta receptor type-1 [K04674; EC 2.7.11.30]
SMAD1 (138109463): mothers against decapentaplegic homolog 1 [K04676]
138098650: mothers against decapentaplegic homolog 6 [K04677]
SMAD6 (138116243): mothers against decapentaplegic homolog 6 [K04677]
SMURF1 (138118515): E3 ubiquitin ligase SMURF1/2 [K04678; EC 2.3.2.26]
SMURF2 (138120347): E3 ubiquitin ligase SMURF1/2 [K04678; EC 2.3.2.26]
ZFYVE16 (138102984): MAD, mothers against decapentaplegic interacting protein [K04679]
ZFYVE9 (138114213): MAD, mothers against decapentaplegic interacting protein [K04679]
ID1 (138120931): DNA-binding protein inhibitor ID1 [K04680]
RBL1 (138120952): retinoblastoma-like protein 1 [K04681]
E2F5 (138105271): transcription factor E2F4/5 [K04682]
E2F4 (138116862): transcription factor E2F4/5 [K04682]
TFDP1 (138105066): transcription factor Dp-1 [K04683]
SP1 (138099891): transcription factor Sp1 [K04684]
CDKN2B (138103742): cyclin-dependent kinase inhibitor 2B [K04685]
PITX2 (138109006): paired-like homeodomain transcription factor 2 [K04686]
IFNG (138104638): interferon gamma [K04687]
RPS6KB2 (138111101): ribosomal protein S6 kinase beta [K04688; EC 2.7.11.1]
RPS6KB1 (138120570): ribosomal protein S6 kinase beta [K04688; EC 2.7.11.1]
HDAC2 (138108376): histone deacetylase 1/2 [K06067; EC 3.5.1.98]
HDAC1 (138121909): histone deacetylase 1/2 [K06067; EC 3.5.1.98]
TFRC (138114734): transferrin receptor [K06503]
NEO1 (138116375): neogenin [K06766]
FBN1 (138116256): fibrillin 1 [K06825]
RGMB (138103386): RGM domain family member B [K06847]
FMOD (138098933): fibromodulin [K08121]
BAMBI (138106260): BMP and activin membrane-bound inhibitor [K10162]
SIN3A (138116334): paired amphipathic helix protein Sin3a [K11644]
TGFB2 (138107814): transforming growth factor beta-2 [K13376]
TGFB3 (138111709): transforming growth factor beta-3 [K13377]
ACVR1B (138100086): activin receptor type-1B [K13567; EC 2.7.11.30]
ACVR1C (138113258): activin receptor type-1C [K13568; EC 2.7.11.30]
BMPR1B (138109520): bone morphogenetic protein receptor type-1B [K13578; EC 2.7.11.30]
ACVR2B (138106190): activin receptor type-2B [K13596; EC 2.7.11.30]
TF (138114952): transferrin [K14736]
BMP6 (138106847): bone morphogenetic protein 6 [K16620]
BMP7 (138120865): bone morphogenetic protein 7 [K16621]
138122008: bone morphogenetic protein 8 [K16622]
SMAD5 (138117918): mothers against decapentaplegic homolog 5 [K16790]
SMAD9 (138108908): mothers against decapentaplegic homolog 9 [K16791]
THBS1 (138111597): thrombospondin 1 [K16857]
ID2 (138108626): DNA-binding protein inhibitor ID2 [K17693]
ID3 (138098124): DNA-binding protein inhibitor ID3 [K17694]
ID4 (138106781): DNA-binding protein inhibitor ID4 [K17695]
SKIL (138114642): Ski-like protein [K18499]
TGIF1 (138105011): homeobox protein TGIF1 [K19383]
LEMD3 (138100706): inner nuclear membrane protein Man1 [K19410]
TGIF2 (138121199): homeobox protein TGIF2 [K19553]
NBL1 (138121426): neuroblastoma suppressor of tumorigenicity 1 [K19558]
LTBP1 (138108016): latent transforming growth factor beta binding protein 1 [K19559]
GDF6 (138105978): growth differentiation factor 6 [K20012]
GDF7 (138108690): growth differentiation factor 7 [K20013]
138099716: bone morphogenetic protein 2-like [K21283]
INHBB (138113125): inhibin beta B chain [K22687]
138100053: inhibin beta C chain [K22688]
138100034: inhibin beta E chain [K22689]
RGMA (138116517): repulsive guidance molecule A [K23096]
HJV (138098639): hemojuvelin [K23100]
138101715: hepcidin [K23106]
GREM2 (138108155): gremlin [K23318]
GREM1 (138110802): gremlin [K23318]
THSD4 (138116670): thrombospondin type-1 domain-containing protein 4 [K23377]
SMAD3 (138116697): mothers against decapentaplegic homolog 3 [K23605]
TFR2 (138101108): transferrin receptor protein 2 [K23910]
138101080: epithelial membrane protein 3 [K26257]
138110197: transforming growth factor beta activator LRRC32-like [K26316]
138114455: transforming growth factor beta activator LRRC32-like isoform X1 [K26316]
NRROS (138114631): transforming growth factor beta activator LRRC33 [K26317]
SKI (138121527): Ski oncogene [K26503]
TMEM53 (138114161): transmembrane protein 53 [K28359]

This pathway is TGF-beta signaling pathway - Aphelocoma coerulescens (scrub jay).
KEGG pathway acoe04350
Class: Environmental Information Processing > Signal transduction
